Enterococcus sp. DIV0836a
=========================

Carbohydrate-active enzymes of this genome, by CAZy family (locus or protein name [GenBank protein]).
Taxonomy ID: 2775020
Lineage: cellular organisms; Bacteria; Bacillati; Bacillota; Bacilli; Lactobacillales; Enterococcaceae; Enterococcus; unclassified Enterococcus
Glycoside Hydrolases (GH) in 53 proteins; GlycosylTransferases (GT) in 25 proteins; Polysaccharide Lyases (PL) in 2 proteins; Carbohydrate Esterases (CE) in 3 proteins; Auxiliary Activitys (AA) in 2 proteins; Carbohydrate-Binding Modules (CBM) in 10 proteins

GH1 (7): IGM17_000304 [XUC37143.1]; IGM17_001124 [XUC37942.1]; IGM17_000324 [XUC37163.1]; IGM17_001423 [XUC38238.1]; IGM17_002202 [XUC39012.1]; IGM17_000846 [XUC37682.1]; IGM17_000305 [XUC37144.1]
GH2 (1): IGM17_002303 [XUC39113.1]
GH3 (1): IGM17_001119 [XUC37937.1]
GH4 (1): IGM17_001299 [XUC38114.1]
GH13 (4): IGM17_001238 [XUC38053.1]; IGM17_001239 [XUC38054.1]; IGM17_001664 [XUC38479.1]; IGM17_001419 [XUC38234.1]
GH18 (2): IGM17_002396 [XUC39205.1]; IGM17_000340 [XUC37179.1]
GH18+GH20 (1): IGM17_000160 [XUC37027.1]
GH23 (3): IGM17_001339 [XUC38154.1]; IGM17_001981 (fragment) [XUC38792.1]; IGM17_002000 [XUC38811.1]
GH25 (1): IGM17_001828 [XUC38640.1]
GH25+CBM50+CBM50 (2): IGM17_001717 [XUC38531.1]; IGM17_000986 [XUC37804.1]
GH31+CBM32 (1): IGM17_001628 [XUC38443.1]
GH32 (1): IGM17_001420 [XUC38235.1]
GH35 (2): IGM17_001611 [XUC38426.1]; IGM17_000643 [XUC37480.1]
GH38 (1): IGM17_001518 [XUC38333.1]
GH63 (1): IGM17_000117 [XUC36984.1]
GH65 (2): IGM17_000779 [XUC37616.1]; IGM17_002650 [XUC39454.1]
GH73 (3): IGM17_001627 [XUC38442.1]; IGM17_000259 [XUC37126.1]; IGM17_002030 [XUC38841.1]
GH73+CBM50 (1): IGM17_001399 [XUC38214.1]
GH73+CBM50+CBM50 (1): IGM17_002229 [XUC39039.1]
GH73+CBM50+CBM50+CBM50+CBM50+CBM50+CBM50 (1): IGM17_000631 [XUC37468.1]
GH88 (2): IGM17_000642 [XUC37479.1]; IGM17_001944 [XUC38755.1]
GH92 (1): IGM17_001926 [XUC38737.1]
GH94 (1): IGM17_001120 [XUC37938.1]
GH101 (1): IGM17_001606 [XUC38421.1]
GH105 (1): IGM17_000401 [XUC37240.1]
GH125 (1): IGM17_001519 [XUC38334.1]
GH126 (1): IGM17_000709 [XUC37546.1]
GH136 (1): IGM17_001938 [XUC38749.1]
GH154 (2): IGM17_000640 [XUC37477.1]; IGM17_001945 [XUC38756.1]
GH170 (3): IGM17_000666 [XUC37503.1]; IGM17_001353 [XUC38168.1]; IGM17_002096 [XUC38907.1]
GT2 (12): IGM17_001840 [XUC38652.1]; IGM17_001830 [XUC38642.1]; IGM17_001845 [XUC38657.1]; IGM17_002123 [XUC38934.1]; IGM17_001819 [XUC38631.1]; IGM17_002441 [XUC39245.1]; IGM17_001846 [XUC38658.1]; IGM17_000712 [XUC37549.1]; IGM17_001826 [XUC38638.1]; IGM17_001847 [XUC38659.1]; IGM17_001827 [XUC38639.1]; IGM17_001835 [XUC38647.1]
GT2+GT2 (1): IGM17_001834 [XUC38646.1]
GT4 (2): IGM17_002421 [XUC39230.1]; IGM17_002422 [XUC39231.1]
GT8 (2): IGM17_001616 [XUC38431.1]; IGM17_001617 [XUC38432.1]
GT28 (1): IGM17_000821 [XUC37657.1]
GT51 (3): IGM17_001549 [XUC38364.1]; IGM17_000504 [XUC37342.1]; IGM17_001037 [XUC37855.1]
GT119 (4): IGM17_001180 [XUC37998.1]; IGM17_002116 [XUC38927.1]; IGM17_002148 [XUC38959.1]; IGM17_001179 [XUC37997.1]
PL8 (2): IGM17_000649 [XUC37486.1]; IGM17_002533 (fragment) [XUC39337.1]
CE7 (1): IGM17_001117 (fragment) [XUC37935.1]
CE9 (2): IGM17_001196 [XUC38013.1]; IGM17_002546 [XUC39350.1]
AA10 (2): IGM17_002718 [XUC39522.1]; IGM17_000341 [XUC37180.1]
CBM32 (1): IGM17_002534 [XUC39338.1]
CBM34+GH13 (1): IGM17_001237 [XUC38052.1]
CBM50 (2): IGM17_001364 [XUC38179.1]; IGM17_000414 [XUC37253.1]